# Citrate cycle (TCA cycle) - Pseudomonas coronafaciens pv. oryzae
KEGG pathway pcof00020
Organism: Pseudomonas coronafaciens pv. oryzae (Prokaryotes > Bacteria > other Gammaproteobacteria > Pseudomonas)
Derived from the reference map by orthology, which does not show that the pathway is active here.
Class: Metabolism > Carbohydrate metabolism

The citrate cycle (TCA cycle, Krebs cycle) is an important aerobic pathway for the final steps of the oxidation of carbohydrates and fatty acids. The cycle starts with acetyl-CoA, the activated form of acetate, derived from glycolysis and pyruvate oxidation for carbohydrates and from beta oxidation of fatty acids. The two-carbon acetyl group in acetyl-CoA is transferred to the four-carbon compound of oxaloacetate to form the six-carbon compound of citrate. In a series of reactions two carbons in citrate are oxidized to CO2 and the reaction pathway supplies NADH for use in the oxidative phosphorylation and other metabolic processes. The pathway also supplies important precursor metabolites including 2-oxoglutarate. At the end of the cycle the remaining four-carbon part is transformed back to oxaloacetate. According to the genome sequence data, many organisms seem to lack genes for the full cycle, but contain genes for specific segments.

## Citrate cycle (TCA cycle, Krebs cycle) (module M00009, complete in this genome)
(1) Acetyl-CoA + Oxaloacetate <=> Citrate. Citrate + CoA <=> Acetyl-CoA + H2O + Oxaloacetate (R00351, EC 2.3.3.1, 2.3.3.5). Catalysed by citrate synthase: gltA (POR16_09140); 2-methylcitrate synthase: prpC (POR16_09550).
(2) Citrate <=> Isocitrate. Citrate <=> cis-Aconitate + H2O (R01325, EC 4.2.1.3). Catalysed by aconitate hydratase 2 / 2-methylisocitrate dehydratase: acnB (POR16_16095); aconitate hydratase A / 2-methylisocitrate dehydratase: acnA (POR16_08280). Then: Isocitrate <=> cis-Aconitate + H2O (R01900, EC 4.2.1.3). Catalysed by aconitate hydratase 2 / 2-methylisocitrate dehydratase: acnB; aconitate hydratase A / 2-methylisocitrate dehydratase: acnA. Alternatively: Citrate <=> Isocitrate (R01324, EC 4.2.1.3). Catalysed by aconitate hydratase 2 / 2-methylisocitrate dehydratase: acnB; aconitate hydratase A / 2-methylisocitrate dehydratase: acnA.
(3) Isocitrate => 2-Oxoglutarate. Isocitrate + NADP+ <=> Oxalosuccinate + NADPH + H+ (R01899, EC 1.1.1.42). Catalysed by isocitrate dehydrogenase: POR16_14460. Then: Oxalosuccinate <=> 2-Oxoglutarate + CO2 (R00268, EC 1.1.1.42). Catalysed by isocitrate dehydrogenase: POR16_14460. Alternatively: Isocitrate + NADP+ <=> 2-Oxoglutarate + CO2 + NADPH + H+ (R00267, EC 1.1.1.42). Catalysed by isocitrate dehydrogenase: POR16_14460.
(4) 2-Oxoglutarate + Enzyme N6-(lipoyl)lysine => [Dihydrolipoyllysine-residue succinyltransferase] S-succinyldihydrolipoyllysine. 2-Oxoglutarate + Thiamin diphosphate <=> 3-Carboxy-1-hydroxypropyl-ThPP + CO2 (R00621, EC 1.2.4.2). Catalysed by 2-oxoglutarate dehydrogenase E1 component: POR16_09165. Then: 3-Carboxy-1-hydroxypropyl-ThPP + Enzyme N6-(lipoyl)lysine <=> [Dihydrolipoyllysine-residue succinyltransferase] S-succinyldihydrolipoyllysine + Thiamin diphosphate (R03316, EC 1.2.4.2). Catalysed by 2-oxoglutarate dehydrogenase E1 component: POR16_09165. Alternatively: 2-Oxoglutarate + Enzyme N6-(lipoyl)lysine <=> [Dihydrolipoyllysine-residue succinyltransferase] S-succinyldihydrolipoyllysine + CO2 (R01700, EC 1.2.4.2). Catalysed by 2-oxoglutarate dehydrogenase E1 component: POR16_09165.
(5) [Dihydrolipoyllysine-residue succinyltransferase] S-succinyldihydrolipoyllysine <=> Succinyl-CoA + Enzyme N6-(dihydrolipoyl)lysine. Succinyl-CoA + Enzyme N6-(dihydrolipoyl)lysine <=> CoA + [Dihydrolipoyllysine-residue succinyltransferase] S-succinyldihydrolipoyllysine (R02570, EC 2.3.1.61). Catalysed by 2-oxoglutarate dehydrogenase E2 component (dihydrolipoamide succinyltransferase): odhB (POR16_09170).
(6) Enzyme N6-(dihydrolipoyl)lysine <=> Enzyme N6-(lipoyl)lysine. Enzyme N6-(dihydrolipoyl)lysine + NAD+ <=> Enzyme N6-(lipoyl)lysine + NADH + H+ (R07618, EC 1.8.1.4). Catalysed by dihydrolipoyl dehydrogenase: lpdA (POR16_09175).
(7) Succinyl-CoA <=> Succinate. ATP + Succinate + CoA <=> ADP + Orthophosphate + Succinyl-CoA (R00405, EC 6.2.1.5). Catalysed by succinyl-CoA synthetase alpha subunit: sucD (POR16_09185); succinyl-CoA synthetase beta subunit: sucC (POR16_09180). Alternatively: Succinyl-CoA + Acetate <=> Acetyl-CoA + Succinate (R10343, EC 2.8.3.18). Catalysed by succinyl-CoA:acetate CoA-transferase: POR16_24685.
(8) Succinate <=> Fumarate. Quinone + Succinate <=> Hydroquinone + Fumarate (R02164, EC 1.3.5.1). Catalysed by succinate dehydrogenase flavoprotein subunit: POR16_09155; succinate dehydrogenase iron-sulfur subunit: sdhB (POR16_09160); succinate dehydrogenase cytochrome b subunit: sdhC (POR16_09145); succinate dehydrogenase membrane anchor subunit: sdhD (POR16_09150).
(9) Fumarate <=> (S)-Malate. (S)-Malate <=> Fumarate + H2O (R01082, EC 4.2.1.2). Catalysed by fumarate hydratase, class I: POR16_05185; fumarate hydratase, class II: POR16_06980.
(10) (S)-Malate => Oxaloacetate. (S)-Malate + Quinone <=> Oxaloacetate + Hydroquinone (R00361, EC 1.1.5.4). Catalysed by malate dehydrogenase (quinone): mqo (POR16_11380), mqo (POR16_19340).

## Pyruvate oxidation, pyruvate => acetyl-CoA (module M00307, complete in this genome)
(1) Pyruvate + Thiamin diphosphate => 2-(alpha-Hydroxyethyl)thiamine diphosphate. Pyruvate + Thiamin diphosphate <=> 2-(alpha-Hydroxyethyl)thiamine diphosphate + CO2 (R00014, EC 1.2.4.1). Catalysed by pyruvate dehydrogenase E1 component: aceE (POR16_02280).
(2) 2-(alpha-Hydroxyethyl)thiamine diphosphate + Enzyme N6-(lipoyl)lysine <=> [Dihydrolipoyllysine-residue acetyltransferase] S-acetyldihydrolipoyllysine + Thiamin diphosphate (R03270, EC 1.2.4.1). Catalysed by pyruvate dehydrogenase E1 component: aceE.
(3) [Dihydrolipoyllysine-residue acetyltransferase] S-acetyldihydrolipoyllysine <=> Acetyl-CoA + Enzyme N6-(dihydrolipoyl)lysine. Acetyl-CoA + Enzyme N6-(dihydrolipoyl)lysine <=> CoA + [Dihydrolipoyllysine-residue acetyltransferase] S-acetyldihydrolipoyllysine (R02569, EC 2.3.1.12). Catalysed by pyruvate dehydrogenase E2 component (dihydrolipoyllysine-residue acetyltransferase): aceF (POR16_02275).
* Alternative to steps 1-3: Pyruvate => Acetyl-CoA. Pyruvate + CoA + NAD+ <=> Acetyl-CoA + CO2 + NADH + H+ (R00209, EC 1.2.1.104). Catalysed by pyruvate dehydrogenase E1 component: aceE; dihydrolipoyl dehydrogenase: lpdA; pyruvate dehydrogenase E2 component (dihydrolipoyllysine-residue acetyltransferase): aceF.
(4) Enzyme N6-(dihydrolipoyl)lysine <=> Enzyme N6-(lipoyl)lysine. Reaction R07618 (lpdA), as in step 6 of module M00009.

## Further reactions
* Oxaloacetate => Phosphoenolpyruvate. ATP + Oxaloacetate <=> ADP + Phosphoenolpyruvate + CO2 (R00341, EC 4.1.1.49). Catalysed by phosphoenolpyruvate carboxykinase (ATP): POR16_00470.
* Pyruvate => Oxaloacetate. ATP + Pyruvate + HCO3- <=> ADP + Orthophosphate + Oxaloacetate (R00344, EC 6.4.1.1). Catalysed by pyruvate carboxylase subunit A: POR16_24915; pyruvate carboxylase subunit B: oadA (POR16_24910).

## Modules complete in this genome
* Citrate cycle, first carbon oxidation, oxaloacetate => 2-oxoglutarate (M00010)
* Citrate cycle, second carbon oxidation, 2-oxoglutarate => oxaloacetate (M00011)
* Gluconeogenesis, oxaloacetate => fructose-6P (M00003)
* Citrate cycle (TCA cycle, Krebs cycle) (M00009)
* Pyruvate oxidation, pyruvate => acetyl-CoA (M00307)
* Methylcitrate cycle (M00982)
